Steroid biosynthesis - Halorussus gelatinilyticus
KEGG pathway haxz00100
Organism: Halorussus gelatinilyticus (Prokaryotes > Archaea > Methanobacteriota > Halorussus)
The steps and any description are KEGG's general ones. This genome's genes are matched to them by orthology.
Class: Metabolism > Lipid metabolism

## Reactions
* trans,trans-Farnesyl diphosphate => Presqualene diphosphate. 2 trans,trans-Farnesyl diphosphate <=> Diphosphate + Presqualene diphosphate (R00702, EC 2.5.1.21). Catalysed by farnesyl-diphosphate farnesyltransferase: M0R88_16845.
* Presqualene diphosphate => Squalene. Presqualene diphosphate + NADPH + H+ <=> Diphosphate + Squalene + NADP+ (R02872, EC 2.5.1.21). Catalysed by farnesyl-diphosphate farnesyltransferase: M0R88_16845.
